A KEGG organism pathway
Organism: Glutamicibacter protophormiae (Prokaryotes > Bacteria > Actinomycetota > Glutamicibacter)
Genes are placed on KEGG's reference pathway by orthology. The organism may not use every step.
Only part of this genome's gene assignments is listed here.

## Genes
  JQN66_07590: ribonuclease III [K03685; EC 3.1.26.3]
  JQN66_12560: serine/threonine protein kinase [K07178; EC 2.7.11.1]
  orn (JQN66_08070): oligoribonuclease [K13288; EC 3.1.-.-]

This pathway is Ribosome biogenesis in eukaryotes - Glutamicibacter protophormiae.
KEGG pathway gpr03008
Class: Genetic Information Processing > Translation

Ribosomes are the cellular factories responsible for making proteins. In eukaryotes, ribosome biogenesis involves the production and correct assembly of four rRNAs and about 80 ribosomal proteins. It requires hundreds of factors not present in the mature particle. In the absence of these proteins, ribosome biogenesis is stalled and cell growth is terminated even under optimal growth conditions. The primary pre-rRNA transcript is assembled into the 90S pre-ribosome, which contains both 40S and 60S assembly factors. Within this complex, the pre-rRNA is cleaved. pre-60S ribosomes are subjected to several sequential processing steps in the nucleoplasm involving numerous assembly intermediates before it is exported to the cytoplasm and matured into the 60S ribosomal subunit. The pre-40S ribosome is matured to the small ribosomal subunit in the cytoplasm by cleavage.
